One subsystem of EMBL GEMs Pacificibacter marinus DSM 25228, a genome-scale metabolic model of Pacificibacter marinus DSM 25228: 16 reactions and 2 genes.
The model file names no subsystems; reactions are grouped by the subsystem or pathway that their identifiers have in BiGG, VMH, KEGG or MetaCyc, so a group may be only a fragment of its pathway.

1. Ketogluconate transport via diffusion  extracellular to periplasm
   2-Dehydro-D-gluconate [extracellular space] <=> 2-Dehydro-D-gluconate [periplasm]

2. DHCINM transport via diffusion  extracellular to periplasm
   3,4-Dihydroxy-trans-cinnamate [extracellular space] <=> 3,4-Dihydroxy-trans-cinnamate [periplasm]

3. 3-methylbutanoic acid transport via diffusion (extracellular to periplasm)
   3-Methylbutanoic acid [extracellular space] <=> 3-Methylbutanoic acid [periplasm]
   Genes: WP_085848377.1

4. 4-hydroxybenzaldehyde transport via diffusion (extracellular to periplasm)
   4-Hydroxybenzaldehyde [extracellular space] <=> 4-Hydroxybenzaldehyde [periplasm]
   Genes: WP_085848377.1

5. Butanol transport via diffusion (extracellular to periplasm)
   Butanol [extracellular space] <=> Butanol [periplasm]
   Genes: WP_085848377.1

6. Benzaldehyde transport via diffusion (Extra-organism to periplasm)
   Benzaldehyde [periplasm] <=> Benzaldehyde [extracellular space]
   Genes: WP_085848377.1

7. Benzoate transport via diffusion (extracellular to periplasm)
   Benzoate [extracellular space] <=> Benzoate [periplasm]
   Genes: WP_085848377.1

8. Ferulate transport via diffusion  extracellular to periplasm
   Ferulate [extracellular space] <=> Ferulate [periplasm]

9. Guanine transport via diffusion (extracellular to periplasm)
   Guanine [extracellular space] <=> Guanine [periplasm]
   Genes: WP_085848377.1

10. 4-hydroxyphenylacetate transport via diffusion (extracellular to periplasm)
   4-Hydroxyphenylacetate [extracellular space] <=> 4-Hydroxyphenylacetate [periplasm]
   Genes: WP_085849090.1

11. Isobutyrate transport via diffusion (extracellular to periplasm)
   Isobutyrate [extracellular space] <=> Isobutyrate [periplasm]
   Genes: WP_085848377.1

12. KDO(2)-lipid IV A transport via vector (periplasm to extracellular)
   KDO(2)-lipid IV(A) [periplasm] => KDO(2)-lipid IV(A) [extracellular space]

13. Oxalate:Formate antiporter (extracellular to periplasm)
   Oxalate [extracellular space] <=> Oxalate [periplasm]
   Genes: WP_085848377.1

14. Salmochelin S4 Fe III transport via ton system extracellular
   H+ [periplasm] + Salmochelin-S4-Fe-III [extracellular space] => H+ [cytosol] + Salmochelin-S4-Fe-III [periplasm]

15. Toluene  outer membrane porin transport
   Toluene [extracellular space] <=> Toluene [periplasm]
   Genes: WP_085848377.1

16. Uridine transport via diffusion (extracellular to periplasm)
   Uridine [extracellular space] <=> Uridine [periplasm]

Subsystem: Transport, Outer Membrane